Pathway: Alanine, aspartate and glutamate metabolism - Paraperibacillus esterisolvens
KEGG pathway pest00250
Organism: Paraperibacillus esterisolvens (Prokaryotes > Bacteria > Bacilli > Paraperibacillus)
Derived from the reference map by orthology, which does not show that the pathway is active here.
Only part of this genome's gene assignments is listed here.
Class: Metabolism > Amino acid metabolism

[Reactions]
  Succinate semialdehyde => Succinate. Succinate semialdehyde + NAD+ + H2O <=> Succinate + NADH + H+ (R00713, EC 1.2.1.16). Catalysed by succinate-semialdehyde dehydrogenase / glutarate-semialdehyde dehydrogenase: V1501_03435.
  Succinate semialdehyde => Succinate. Succinate semialdehyde + NADP+ + H2O <=> Succinate + NADPH + H+ (R00714, EC 1.2.1.16, 1.2.1.79). Catalysed by succinate-semialdehyde dehydrogenase / glutarate-semialdehyde dehydrogenase: V1501_03435.
  L-Glutamate => L-Glutamine. ATP + L-Glutamate + Ammonia <=> ADP + Orthophosphate + L-Glutamine (R00253, EC 6.3.1.2). Catalysed by glutamine synthetase: glnA (V1501_07915).
  L-Glutamine => Ammonia + L-Glutamate. L-Glutamine + H2O <=> L-Glutamate + Ammonia (R00256, EC 3.5.1.2). Catalysed by glutaminase: glsA (V1501_02420); phosphoribosylformylglycinamidine synthase subunit PurQ / glutaminase: purQ (V1501_02040).
  L-Glutamine => D-Glucosamine 6-phosphate. L-Glutamine + D-Fructose 6-phosphate <=> L-Glutamate + D-Glucosamine 6-phosphate (R00768, EC 2.6.1.16). Catalysed by glutamine---fructose-6-phosphate transaminase (isomerizing): glmS (V1501_00980), glmS (V1501_04360).
  L-Glutamine => 5-Phosphoribosylamine. 5-Phosphoribosylamine + Diphosphate + L-Glutamate <=> L-Glutamine + 5-Phospho-alpha-D-ribose 1-diphosphate + H2O (R01072, EC 2.4.2.14). Catalysed by amidophosphoribosyltransferase: purF (V1501_02050).
  Pyruvate => L-Alanine. L-Alanine + NAD+ + H2O <=> Pyruvate + Ammonia + NADH + H+ (R00396, EC 1.4.1.1). Catalysed by alanine dehydrogenase: ald (V1501_04445).
  L-Aspartate => Oxaloacetate. L-Aspartate + H2O + Oxygen <=> Oxaloacetate + Ammonia + Hydrogen peroxide (R00357, EC 1.4.3.16). Catalysed by L-aspartate oxidase: nadB (V1501_15485).
  L-Aspartate <=> L-Asparagine. ATP + L-Aspartate + L-Glutamine + H2O <=> AMP + Diphosphate + L-Asparagine + L-Glutamate (R00578, EC 6.3.5.4). Catalysed by asparagine synthase (glutamine-hydrolysing): V1501_19380.
  N6-(1,2-Dicarboxyethyl)-AMP => Fumarate. N6-(1,2-Dicarboxyethyl)-AMP <=> Fumarate + AMP (R01083, EC 4.3.2.2). Catalysed by adenylosuccinate lyase: purB (V1501_02025).
  L-Aspartate => N-Carbamoyl-L-aspartate. Carbamoyl phosphate + L-Aspartate <=> Orthophosphate + N-Carbamoyl-L-aspartate (R01397, EC 2.1.3.2). Catalysed by aspartate carbamoyltransferase catalytic subunit: pyrB (V1501_11530).
  N-(L-Arginino)succinate => Fumarate. N-(L-Arginino)succinate <=> Fumarate + L-Arginine (R01086, EC 4.3.2.1). Catalysed by argininosuccinate lyase: argH (V1501_16415).
